Organism: Mus musculus
Source: Rat Genome Database disease ontology annotations
Evidence codes: ISO sequence orthology

Genes annotated directly (1):
- Cacna1i (calcium channel, voltage-dependent, alpha 1I subunit): ISO from OMIM; ISO from ClinVar PMID:25741868

Disease: Neurodevelopmental Disorder with Speech Impairment and with or without Seizures
A phenotypically heterogeneous neurologic disorder whose severity appears to depend on the functional effect of the CACNA1I mutation.
Identifier: DOID:9001736
Synonyms: CACNA1I-RELATED CONDITION; NEDSIS
Parent terms: is a Neurodevelopmental Disorders; is a Language Development Disorders
